Protein homeostasis > ubiquitin-proteasome system > ubiquitin-fold protein deconjugation > ubiquitin deconjugation > UBP deubiquitinase activities > deubiquitinase (UBP24)
Magnolia biondii, MapMan bin assignment (PLAZA 5.0)

Identifier: 19.2.3.1.1.9
Parent bin: Protein homeostasis > ubiquitin-proteasome system > ubiquitin-fold protein deconjugation > ubiquitin deconjugation > UBP deubiquitinase activities

Genes assigned to this bin (1):
- MBI16_g10269_MAGBIO
